Glycerol degradation via glycerol kinase pathway in Sinorhizobium alkalisoli

Class: Polyol metabolism. Proteins placed by automatic annotation (unreviewed entries).

Sub-pathway: sn-glycerol 3-phosphate from glycerol
Step 1 of 1: glycerol kinase (EC 2.7.1.30). Genes: glpK (A8M32_09090, A0A1E3VDI8)
  glycerol + ATP = sn-glycerol 3-phosphate + ADP + H(+) [RHEA:21644]
